# Aminoacyl-tRNA biosynthesis - Enterobacter cloacae ECNIH5
KEGG pathway ecli00970
Organism: Enterobacter cloacae ECNIH5 (Prokaryotes > Bacteria > Enterobacteria > Enterobacter)
Derived from the reference map by orthology, which does not show that the pathway is active here.
Class: Genetic Information Processing > Translation

## Reactions
- L-Tyrosine => L-Tyrosyl-tRNA(Tyr). ATP + L-Tyrosine + tRNA(Tyr) <=> AMP + Diphosphate + L-Tyrosyl-tRNA(Tyr) (R02918, EC 6.1.1.1). Catalysed by tyrosyl-tRNA synthetase: ECNIH5_09430.
- L-Alanine => L-Alanyl-tRNA. ATP + L-Alanine + tRNA(Ala) <=> AMP + Diphosphate + L-Alanyl-tRNA (R03038, EC 6.1.1.7). Catalysed by alanyl-tRNA synthetase: ECNIH5_16655.
- L-Arginine => L-Arginyl-tRNA(Arg). ATP + L-Arginine + tRNA(Arg) <=> AMP + Diphosphate + L-Arginyl-tRNA(Arg) (R03646, EC 6.1.1.19). Catalysed by arginyl-tRNA synthetase: ECNIH5_13025.
- L-Asparagine => L-Asparaginyl-tRNA(Asn). ATP + L-Asparagine + tRNA(Asn) <=> AMP + Diphosphate + L-Asparaginyl-tRNA(Asn) (R03648, EC 6.1.1.22). Catalysed by asparaginyl-tRNA synthetase: ECNIH5_07575.
- L-Cysteine => L-Cysteinyl-tRNA(Cys). ATP + L-Cysteine + tRNA(Cys) <=> AMP + Diphosphate + L-Cysteinyl-tRNA(Cys) (R03650, EC 6.1.1.16). Catalysed by cysteinyl-tRNA synthetase: cysS (ECNIH5_05380).
- L-Glutamine => Glutaminyl-tRNA. ATP + L-Glutamine + tRNA(Gln) <=> AMP + Diphosphate + Glutaminyl-tRNA (R03652, EC 6.1.1.18). Catalysed by glutaminyl-tRNA synthetase: ECNIH5_06235.
- Glycine => Glycyl-tRNA(Gly). ATP + Glycine + tRNA(Gly) <=> AMP + Diphosphate + Glycyl-tRNA(Gly) (R03654, EC 6.1.1.14). Catalysed by glycyl-tRNA synthetase alpha chain: ECNIH5_21045; glycyl-tRNA synthetase beta chain: ECNIH5_21040.
- L-Histidine => L-Histidyl-tRNA(His). ATP + L-Histidine + tRNA(His) <=> AMP + Diphosphate + L-Histidyl-tRNA(His) (R03655, EC 6.1.1.21). Catalysed by histidyl-tRNA synthetase: hisS (ECNIH5_15745).
- L-Isoleucine => L-Isoleucyl-tRNA(Ile). ATP + L-Isoleucine + tRNA(Ile) <=> AMP + Diphosphate + L-Isoleucyl-tRNA(Ile) (R03656, EC 6.1.1.5). Catalysed by isoleucyl-tRNA synthetase: ileS (ECNIH5_03415).
- L-Leucine => L-Leucyl-tRNA. ATP + L-Leucine + tRNA(Leu) <=> AMP + Diphosphate + L-Leucyl-tRNA (R03657, EC 6.1.1.4). Catalysed by leucyl-tRNA synthetase: leuS (ECNIH5_06105).
- L-Lysine => L-Lysyl-tRNA. ATP + L-Lysine + tRNA(Lys) <=> AMP + Diphosphate + L-Lysyl-tRNA (R03658, EC 6.1.1.6). Catalysed by lysyl-tRNA synthetase, class II: lysS (ECNIH5_17640).
- L-Methionine => L-Methionyl-tRNA. ATP + L-Methionine + tRNA(Met) <=> AMP + Diphosphate + L-Methionyl-tRNA (R03659, EC 6.1.1.10). Catalysed by methionyl-tRNA synthetase: metG (ECNIH5_14390).
- L-Methionyl-tRNA + 10-Formyltetrahydrofolate <=> Tetrahydrofolate + N-Formylmethionyl-tRNA (R03940, EC 2.1.2.9). Catalysed by methionyl-tRNA formyltransferase: fmt (ECNIH5_19845).
- L-Phenylalanine => L-Phenylalanyl-tRNA(Phe). ATP + L-Phenylalanine + tRNA(Phe) <=> AMP + Diphosphate + L-Phenylalanyl-tRNA(Phe) (R03660, EC 6.1.1.20). Catalysed by phenylalanyl-tRNA synthetase alpha chain: ECNIH5_08860; phenylalanyl-tRNA synthetase beta chain: pheT (ECNIH5_08865).
- L-Proline => L-Prolyl-tRNA(Pro). ATP + L-Proline + tRNA(Pro) <=> AMP + Diphosphate + L-Prolyl-tRNA(Pro) (R03661, EC 6.1.1.15). Catalysed by prolyl-tRNA synthetase: ECNIH5_04185.
- L-Serine => L-Seryl-tRNA(Ser). ATP + L-Serine + tRNA(Ser) <=> AMP + Diphosphate + L-Seryl-tRNA(Ser) (R03662, EC 6.1.1.11). Catalysed by seryl-tRNA synthetase: ECNIH5_07410.
- L-Threonine => L-Threonyl-tRNA(Thr). ATP + L-Threonine + tRNA(Thr) <=> AMP + Diphosphate + L-Threonyl-tRNA(Thr) (R03663, EC 6.1.1.3). Catalysed by threonyl-tRNA synthetase: thrS (ECNIH5_08840).
- L-Tryptophan => L-Tryptophanyl-tRNA(Trp). ATP + L-Tryptophan + tRNA(Trp) <=> AMP + Diphosphate + L-Tryptophanyl-tRNA(Trp) (R03664, EC 6.1.1.2). Catalysed by tryptophanyl-tRNA synthetase: ECNIH5_02800, ECNIH5_20240.
- L-Valine => L-Valyl-tRNA(Val). ATP + L-Valine + tRNA(Val) <=> AMP + Diphosphate + L-Valyl-tRNA(Val) (R03665, EC 6.1.1.9). Catalysed by valyl-tRNA synthetase: ECNIH5_19480.
- L-Aspartate => L-Aspartyl-tRNA(Asp). tRNA(Asp) + L-Aspartate + ATP <=> L-Aspartyl-tRNA(Asp) + Diphosphate + AMP (R05577, EC 6.1.1.12). Catalysed by aspartyl-tRNA synthetase: ECNIH5_12985.
- L-Glutamate => L-Glutamyl-tRNA(Glu). tRNA(Glu) + L-Glutamate + ATP <=> L-Glutamyl-tRNA(Glu) + Diphosphate + AMP (R05578, EC 6.1.1.17). Catalysed by glutamyl-tRNA synthetase: gltX (ECNIH5_15325).
- L-Serine => L-Seryl-tRNA(Sec). ATP + L-Serine + tRNA(Sec) <=> AMP + Diphosphate + L-Seryl-tRNA(Sec) (R08218, EC 6.1.1.11). Catalysed by seryl-tRNA synthetase: ECNIH5_07410.
- L-Seryl-tRNA(Sec) => L-Selenocysteinyl-tRNA(Sec). L-Seryl-tRNA(Sec) + Selenophosphoric acid <=> L-Selenocysteinyl-tRNA(Sec) + Orthophosphate (R08219, EC 2.9.1.1). Catalysed by L-seryl-tRNA(Ser) seleniumtransferase: ECNIH5_02590, ECNIH5_21185.

## Other genes on the map
- ECNIH5_04230: tRNA-Ala [K14218]
- ECNIH5_15305: tRNA-Ala [K14218]
- ECNIH5_15310: tRNA-Ala [K14218]
- ECNIH5_20995: tRNA-Ala [K14218]
- ECNIH5_21330: tRNA-Ala [K14218]
- ECNIH5_01040: tRNA-Arg [K14219]
- ECNIH5_05455: tRNA-Arg [K14219]
- ECNIH5_15235: tRNA-Arg [K14219]
- ECNIH5_16625: tRNA-Arg [K14219]
- ECNIH5_16630: tRNA-Arg [K14219]
- ECNIH5_16635: tRNA-Arg [K14219]
- ECNIH5_16640: tRNA-Arg [K14219]
- ECNIH5_13765: tRNA-Asn [K14220]
- ECNIH5_13785: tRNA-Asn [K14220]
- ECNIH5_13840: tRNA-Asn [K14220]
- ECNIH5_13850: tRNA-Asn [K14220]
- ECNIH5_04245: tRNA-Asp [K14221]
- ECNIH5_04300: tRNA-Asp [K14221]
- ECNIH5_21315: tRNA-Asp [K14221]
- ECNIH5_13445: tRNA-Cys [K14222]
- ECNIH5_06170: tRNA-Gln [K14223]
- ECNIH5_06175: tRNA-Gln [K14223]
- ECNIH5_06185: tRNA-Gln [K14223]
- ECNIH5_06190: tRNA-Gln [K14223]
- ECNIH5_02030: tRNA-Glu [K14224]
- ECNIH5_16165: tRNA-Glu [K14224]
- ECNIH5_19795: tRNA-Glu [K14224]
- ECNIH5_21885: tRNA-Glu [K14224]
- ECNIH5_01375: tRNA-Gly [K14225]
- ECNIH5_02220: tRNA-Gly [K14225]
- ECNIH5_02225: tRNA-Gly [K14225]
- ECNIH5_02230: tRNA-Gly [K14225]
- ECNIH5_13450: tRNA-Gly [K14225]
- ECNIH5_17625: tRNA-Gly [K14225]
- ECNIH5_01045: tRNA-His [K14226]
- ECNIH5_04225: tRNA-Ile [K14227]
- ECNIH5_21000: tRNA-Ile [K14227]
- ECNIH5_21335: tRNA-Ile [K14227]
- ECNIH5_01050: tRNA-Leu [K14228]
- ECNIH5_02755: tRNA-Leu [K14228]
- ECNIH5_03160: tRNA-Leu [K14228]
- ECNIH5_03165: tRNA-Leu [K14228]
- ECNIH5_03170: tRNA-Leu [K14228]
- ECNIH5_06195: tRNA-Leu [K14228]
- ECNIH5_13440: tRNA-Leu [K14228]
- ECNIH5_19270: tRNA-Leu [K14228]
- ECNIH5_06470: tRNA-Lys [K14229]
- ECNIH5_06480: tRNA-Lys [K14229]
- ECNIH5_06485: tRNA-Lys [K14229]
- ECNIH5_06490: tRNA-Lys [K14229]
- ECNIH5_15345: tRNA-Lys [K14229]
- ECNIH5_06180: tRNA-Met [K14230]
- ECNIH5_06200: tRNA-Met [K14230]
- ECNIH5_17170: tRNA-Met [K14230]
- ECNIH5_17175: tRNA-Met [K14230]
- ECNIH5_17180: tRNA-Met [K14230]
- ECNIH5_18740: tRNA-Met [K14230]
- ECNIH5_19260: tRNA-Met [K14230]
- ECNIH5_02045: tRNA-Phe [K14231]
- ECNIH5_18115: tRNA-Phe [K14231]
- ECNIH5_01055: tRNA-Pro [K14232]
- ECNIH5_01330: tRNA-Pro [K14232]
- ECNIH5_14690: tRNA-Pro [K14232]
- ECNIH5_07750: tRNA-Ser [K14233]
- ECNIH5_07785: tRNA-Ser [K14233]
- ECNIH5_07915: tRNA-Ser [K14233]
- ECNIH5_07935: tRNA-Ser [K14233]
- ECNIH5_16645: tRNA-Ser [K14233]
- ECNIH5_01365: tRNA-Thr [K14234]
- ECNIH5_01380: tRNA-Thr [K14234]
- ECNIH5_04440: tRNA-Thr [K14234]
- ECNIH5_19780: tRNA-Thr [K14234]
- ECNIH5_21310: tRNA-Trp [K14235]
- ECNIH5_01370: tRNA-Tyr [K14236]
- ECNIH5_11970: tRNA-Tyr [K14236]
- ECNIH5_11975: tRNA-Tyr [K14236]
- ECNIH5_06475: tRNA-Val [K14237]
- ECNIH5_09280: tRNA-Val [K14237]
- ECNIH5_09285: tRNA-Val [K14237]
- ECNIH5_15330: tRNA-Val [K14237]
- ECNIH5_15335: tRNA-Val [K14237]
- ECNIH5_15340: tRNA-Val [K14237]
- ECNIH5_00705: tRNA-Sec [K14238]
